A KEGG organism pathway
Organism: Mixta intestinalis (Prokaryotes > Bacteria > Enterobacteria > Mixta)
The steps and any description are KEGG's general ones. This genome's genes are matched to them by orthology.

Genes:
* wcaJ (C7M51_01884): UDP-glucose:undecaprenyl-phosphate glucose-1-phosphate transferase [K03606; EC 2.7.8.31]
* wecA_2 (C7M51_03218): Undecaprenyl-phosphate alpha-N-acetylglucosaminyl 1-phosphate transferase [K02851; EC 2.7.8.33, 2.7.8.35]
* wecA_1 (C7M51_01877): Undecaprenyl-phosphate alpha-N-acetylglucosaminyl 1-phosphate transferase [K02851; EC 2.7.8.33, 2.7.8.35]
* wecG (C7M51_03207): UDP-N-acetyl-D-mannosaminuronic acid transferase [K02852; EC 2.4.1.180]
* wecF (C7M51_03209): TDP-N-acetylfucosamine:lipid II N-acetylfucosaminyltransferase [K12582; EC 2.4.1.325]
* cysE (C7M51_03372): Serine acetyltransferase [K00640; EC 2.3.1.30]
* oatA_2 (C7M51_01387): O-acetyltransferase OatA [K16568]
* C7M51_00788: hypothetical protein [K16568]

The pathway described above: Exopolysaccharide biosynthesis - Mixta intestinalis
KEGG pathway mint00543
Class: Metabolism > Glycan biosynthesis and metabolism

Extracellular polysaccharides or exopolysaccharides (EPS) are diverse macromolecules synthesized by microorganisms and secreted into the surrounding environment. Major parts of biofilms for bacterial communities are formed by exopolysaccharides, such as colonic acid, alginate, Psl polysaccharide, poly-N-acetyl-glucosamine and vibrio polysaccharide. Other examples of EPSs include amylovoran and stewartan in plant-pathogenic bacteria, as well as industrially used xanthan.
